Cell wall organisation > cell wall proteins > hydroxyproline-rich glycoprotein activities > arabinogalactan-protein activities > Xylogen-type arabinogalactan protein (XYP/XYLP)
Physcomitrium patens, MapMan bin assignment (MapMan store resource 542)

Identifier: 21.4.1.1.4
Parent bin: Cell wall organisation > cell wall proteins > hydroxyproline-rich glycoprotein activities > arabinogalactan-protein activities

Genes assigned to this bin (1):
- pp3c6_760v3.1
